Organism: Tinamus guttatus. Proteins placed by automatic annotation (unreviewed entries).

Sub-pathway: selenocysteinyl-tRNA(Sec) from L-seryl-tRNA(Sec) (archaeal/eukaryal route)
Step 2 of 2: O-phospho-L-seryl-tRNA(Sec):L-selenocysteinyl-tRNA synthase (EC 2.9.1.2). Genes: N309_04390 (A0A099ZQ42)
  O-phospho-L-seryl-tRNA(Sec) + selenophosphate + H2O = L-selenocysteinyl-tRNA(Sec) + 2 phosphate [RHEA:25041]

Pathway: selenocysteinyl-tRNA(Sec) biosynthesis (aminoacyl-trna biosynthesis) in Tinamus guttatus.
